MapMan bin: Vesicle trafficking > exocytic trafficking > Exocyst complex > component EXO70
Species: Phyllostachys edulis
Database: MapMan bin assignment (PLAZA 5.0)
Identifier: 22.5.1.1
Parent bin: Vesicle trafficking > exocytic trafficking > Exocyst complex

Genes assigned to this bin (51):
- PH02Gene00267
- PH02Gene00766
- PH02Gene02755
- PH02Gene03051
- PH02Gene03653
- PH02Gene03654
- PH02Gene05402
- PH02Gene05770
- PH02Gene05774
- PH02Gene05775
- PH02Gene07077
- PH02Gene07131
- PH02Gene07195
- PH02Gene07247
- PH02Gene09446
- PH02Gene11457
- PH02Gene13611
- PH02Gene13647
- PH02Gene14291
- PH02Gene15317
- PH02Gene16002
- PH02Gene17274
- PH02Gene17718
- PH02Gene19035
- PH02Gene22694
- PH02Gene23659
- PH02Gene24607
- PH02Gene24608
- PH02Gene24645
- PH02Gene24753
- PH02Gene25794
- PH02Gene26043
- PH02Gene26465
- PH02Gene27610
- PH02Gene28308
- PH02Gene29480
- PH02Gene29483
- PH02Gene30352
- PH02Gene34367
- PH02Gene35263
- PH02Gene36682
- PH02Gene39334
- PH02Gene40769
- PH02Gene42019
- PH02Gene42020
- PH02Gene42021
- PH02Gene42023
- PH02Gene44718
- PH02Gene46907
- PH02Gene48642
- PH02Gene49632
